Arginine biosynthesis

Organism: Oryza meridionalis
Source: Plant Reactome R-OME-1119263; GO: obsolete L-arginine biosynthetic process via ornithine (GO:0042450)

Inferred computationally, by protein orthology, from the curated rice pathway; names of forms and residue numbers follow that pathway's proteins.

Parent pathway: Amino acid biosynthesis

Steps in order:

(1) L-Glu converts to NAcGlu
L-Glu + Ac-CoA → NAcGlu + CoA-SH
Takes place in: plastid stroma
Catalysed by: OMERI03G20130, L-glutamate N-acetyltransferase activity, acting on acetyl-CoA as donor (EC 2.3.1.1)
Where:
  L-Glu = L-glutamate(1-)
  Ac-CoA = acetyl-CoA(4-)
  NAcGlu = N-acetyl-L-glutamic acid
  CoA-SH = coenzyme A(4-)
Followed by: step 2

(2) Conversion of NAcGlu to N-acetylglutamyl phosphate
NAcGlu + ATP → N-acetylglutamyl-phosphate + ADP
Takes place in: plastid stroma
Catalysed by: OMERI02G25930, acetylglutamate kinase activity (EC 2.7.2.8)
Where:
  N-acetylglutamyl-phosphate = N-acetyl-L-gamma-glutamyl phosphate
Followed by: step 3

(3) Conversion of N-acetylglutamyl phosphate to N-acetyl-L-glutamate-5-semialdehyde
N-acetylglutamyl-phosphate + NADPH → N-acetyl-L-glutamate 5-semialdehyde + NADP+ + Pi
Takes place in: plastid stroma
Catalysed by: N-acetyl-gamma-glutamyl-phosphate reductase, N-acetyl-gamma-glutamyl-phosphate reductase (NADP+) activity (EC 1.2.1.38)
Where:
  N-acetyl-L-glutamate 5-semialdehyde = 2-acetamido-5-oxopentanoic acid
  N-acetyl-gamma-glutamyl-phosphate reductase = any of Homologues of N-acetyl-gamma-glutamyl-phosphate reductase, OMERI03G23580
  Homologues of N-acetyl-gamma-glutamyl-phosphate reductase = any of OMERI10G11030, OMERI10G11040
Followed by: step 4

(4) Conversion of L-Glu to N-acetyl-L-ornithine
L-Glu + N-acetyl-L-glutamate 5-semialdehyde → N-acetyl-L-ornithine + 2OG
Takes place in: plastid stroma
Catalysed by: OMERI05G02140, aspartate-semialdehyde dehydrogenase (NADP+) activity (EC 1.2.1.11)
Where:
  N-acetyl-L-ornithine = N(2)-acetyl-L-ornithine
  2OG = 2-oxoglutarate(2-)
Followed by: step 5, step 6

(5) Synthesis of L-Ornithine catalyzed by acetyltransferase
N-acetyl-L-ornithine + L-Glu → L-Orn + NAcGlu
Takes place in: plastid stroma
Catalysed by: OMERI03G11820, L-glutamate N-acetyltransferase activity, acting on acetyl-L-ornithine as donor (EC 2.3.1.35)
Where:
  L-Orn = L-ornithinium(1+)
Followed by: step 7
Leads on, in another pathway, to: ornithine carbamoyltransferase (in Proline biosynthesis V (from arginine)); Ornithine carbamoyltransferase (in Arginine biosynthesis II (acetyl cycle)); ornithine carbamoyltransferase (L-ornithine to L-citrulline) (in Citrulline biosynthesis)

(6) Synthesis of L-Ornithine catalyzed by deacetylase
N-acetyl-L-ornithine + H2O → L-Orn + CH3COO-
Takes place in: plastid stroma
Catalysed by: OMERI03G01330, acetylornithine deacetylase activity (EC 3.5.1.16)
Where:
  CH3COO- = acetic acid
Followed by: step 7
Leads on, in another pathway, to: ornithine carbamoyltransferase (in Proline biosynthesis V (from arginine)); ornithine carbamoyltransferase (L-ornithine to L-citrulline) (in Citrulline biosynthesis)

(7) Conversion of L-Ornithine to L-citrulline
L-Orn + CAP → L-Cit + Pi
Takes place in: plastid stroma
Catalysed by: OMERI02G28290, ornithine carbamoyltransferase activity (EC 2.1.3.3)
Where:
  CAP = carbamoyl phosphate
  L-Cit = L-citrulline zwitterion
Followed by: step 8

(8) Conversion of L-citrulline to L-argininosuccinate
L-Asp + L-Cit + ATP → N-(L-Arginino)succinate + PPi + adenosine 5'-monophosphate
Takes place in: plastid stroma
Catalysed by: OMERI12G04380, argininosuccinate synthase activity (EC 6.3.4.5)
Where:
  L-Asp = L-aspartate(1-)
  N-(L-Arginino)succinate = (N(omega)-L-arginino)succinate(1-)

Participating genes (10): OMERI02G25930, OMERI02G28290, OMERI03G01330, OMERI03G11820, OMERI03G20130, OMERI03G23580, OMERI05G02140, OMERI10G11030, OMERI10G11040, OMERI12G04380